Burkholderia cenocepacia HI2424

Carbohydrate-active enzymes of this genome, by CAZy family (locus or protein name [GenBank protein]).
Taxonomy ID: 331272
Lineage: cellular organisms; Bacteria; Pseudomonadati; Pseudomonadota; Betaproteobacteria; Burkholderiales; Burkholderiaceae; Burkholderia; Burkholderia cepacia complex; Burkholderia cenocepacia
Glycoside Hydrolases (GH) in 53 proteins; GlycosylTransferases (GT) in 74 proteins; Carbohydrate Esterases (CE) in 6 proteins; Carbohydrate-Binding Modules (CBM) in 6 proteins

GH1
  Bcen2424_5652 [ABK12385.1]
GH2
  Bcen2424_4210 [ABK10945.1]
GH3
  Bcen2424_1139 [ABK07891.1]
  Bcen2424_2414 [ABK09164.1]
  Bcen2424_4195 [ABK10930.1]
  Bcen2424_6315 [ABK13047.1]
  Bcen2424_6316 [ABK13048.1]
GH5
  Bcen2424_5653 [ABK12386.1]
GH8
  Bcen2424_1380 [ABK08132.1]
GH13
  Bcen2424_6493 [ABK13223.1]
  Bcen2424_6498 [ABK13228.1]
GH15
  Bcen2424_2323 [ABK09074.1]
GH18+CBM5+CBM5
  Bcen2424_1670 [ABK08422.1]
GH20
  Bcen2424_2820 [ABK09570.1]
GH23
  Bcen2424_0953 [ABK07706.1]
  Bcen2424_3034 [ABK09782.1]
  Bcen2424_5146 [ABK11879.1]
  Bcen2424_6789 [ABK13518.1]
GH23+CBM50+CBM50
  Bcen2424_1288 [ABK08040.1]
GH28
  Bcen2424_3277 [ABK10021.1]
  Bcen2424_6029 [ABK12761.1]
  Bcen2424_6920 [ABK13648.1]
GH31
  Bcen2424_4158 [ABK10894.1]
GH32
  Bcen2424_4269 [ABK11004.1]
GH33
  Bcen2424_6297 [ABK13029.1]
GH37
  Bcen2424_4864 [ABK11598.1]
GH39
  Bcen2424_4202 [ABK10937.1]
GH42
  Bcen2424_3288 [ABK10032.1]
  Bcen2424_5657 [ABK12390.1]
GH53
  Bcen2424_3290 [ABK10034.1]
GH68
  Bcen2424_4270 [ABK11005.1]
GH73
  Bcen2424_3017 [ABK09765.1]
GH77
  Bcen2424_6494 [ABK13224.1]
GH78
  Bcen2424_0168 [ABK06922.1]
GH92
  Bcen2424_3349 [ABK10090.1]
  Bcen2424_3350 [ABK10091.1]
  Bcen2424_6084 [ABK12816.1]
GH102
  Bcen2424_0538 [ABK07292.1]
GH103
  Bcen2424_1056 [ABK07809.1]
GH176
  Bcen2424_4932 [ABK11666.1]
GHnc
  Bcen2424_0063 [ABK06817.1]
  Bcen2424_1355 [ABK08107.1]
  Bcen2424_3312 [ABK10053.1]
  Bcen2424_4841 [ABK11575.1]
  Bcen2424_1894 [ABK08645.1]
GHnc+GH13
  Bcen2424_6499 [ABK13229.1]
GT1
  Bcen2424_1765 [ABK08516.1]
  Bcen2424_3721 [ABK10459.1]
  Bcen2424_5095 [ABK11828.1]
GT2
  Bcen2424_0875 [ABK07628.1]
  Bcen2424_0884 [ABK07637.1]
  Bcen2424_0891 [ABK07644.1]
  Bcen2424_1333 [ABK08085.1]
  Bcen2424_1385 [ABK08137.1]
  Bcen2424_1860 [ABK08611.1]
  Bcen2424_2308 [ABK09059.1]
  Bcen2424_2309 [ABK09060.1]
  Bcen2424_2756 [ABK09506.1]
  Bcen2424_3825 [ABK10562.1]
  Bcen2424_4024 [ABK10760.1]
  Bcen2424_4102 [ABK10838.1]
  Bcen2424_5093 [ABK11826.1]
  Bcen2424_5551 [ABK12284.1]
  Bcen2424_5872 [ABK12605.1]
  Bcen2424_6447 [ABK13177.1]
  Bcen2424_6452 [ABK13182.1]
  Bcen2424_6638 [ABK13367.1]
GT2+GT2
  Bcen2424_0772 [ABK07525.1]
  Bcen2424_0878 [ABK07631.1]
GT2+GT2+GT4
  Bcen2424_0882 [ABK07635.1]
GT4
  Bcen2424_0250 [ABK07004.1]
  Bcen2424_0770 [ABK07523.1]
  Bcen2424_0774 [ABK07527.1]
  Bcen2424_0890 [ABK07643.1]
  Bcen2424_1160 [ABK07912.1]
  Bcen2424_1886 [ABK08637.1]
  Bcen2424_2271 [ABK09022.1]
  Bcen2424_3828 [ABK10565.1]
  Bcen2424_3829 [ABK10566.1]
  Bcen2424_4199 [ABK10934.1]
  Bcen2424_4204 [ABK10939.1]
  Bcen2424_4205 [ABK10940.1]
  Bcen2424_5783 [ABK12516.1]
  Bcen2424_6449 [ABK13179.1]
  Bcen2424_6456 [ABK13186.1]
GT4+GT4
  Bcen2424_3974 [ABK10711.1]
GT9
  Bcen2424_0894 [ABK07647.1]
  Bcen2424_0989 [ABK07742.1]
  Bcen2424_2311 [ABK09062.1]
  Bcen2424_2312 [ABK09063.1]
  Bcen2424_2633 [ABK09383.1]
  Bcen2424_6445 [ABK13175.1]
  Bcen2424_6448 [ABK13178.1]
GT19
  Bcen2424_2006 [ABK08757.1]
GT20
  Bcen2424_1158 [ABK07910.1]
  Bcen2424_2393 [ABK09143.1]
  Bcen2424_4442 [ABK11176.1]
GT21
  Bcen2424_1170 [ABK07922.1]
GT28
  Bcen2424_0559 [ABK07313.1]
GT30
  Bcen2424_0896 [ABK07649.1]
GT41
  Bcen2424_0238 [ABK06992.1]
GT51
  Bcen2424_0387 [ABK07141.1]
  Bcen2424_0614 [ABK07367.1]
  Bcen2424_1948 [ABK08699.1]
  Bcen2424_4361 [ABK11095.1]
  Bcen2424_4556 [ABK11290.1]
  Bcen2424_5133 [ABK11866.1]
  Bcen2424_5259 [ABK11992.1]
  Bcen2424_5438 [ABK12171.1]
GT83
  Bcen2424_1857 [ABK08608.1]
GT84+GH189+GH94
  Bcen2424_5592 [ABK12325.1]
GT104
  Bcen2424_1142 [ABK07894.1]
GT107+GT107
  Bcen2424_0769 [ABK07522.1]
GT119
  Bcen2424_0558 [ABK07312.1]
  Bcen2424_3114 [ABK09862.1]
GT121
  Bcen2424_2310 [ABK09061.1]
GTnc
  Bcen2424_3826 [ABK10563.1]
  Bcen2424_2662 [ABK09412.1]
  Bcen2424_0775 [ABK07528.1]
CE4
  Bcen2424_1963 [ABK08714.1]
  Bcen2424_2765 [ABK09515.1]
CE4+GH153
  Bcen2424_4103 [ABK10839.1]
CE9
  Bcen2424_2824 [ABK09574.1]
CE11
  Bcen2424_0566 [ABK07320.1]
  Bcen2424_0783 [ABK07536.1]
CBM32
  Bcen2424_5087 [ABK11820.1]
CBM48+GH13
  Bcen2424_6495 [ABK13225.1]
  Bcen2424_6496 [ABK13226.1]
  Bcen2424_6497 [ABK13227.1]